Organism: Ophiophagus hannah. Proteins placed by automatic annotation (unreviewed entries).

Sub-pathway: IMP from hypoxanthine
Step 1 of 1: hypoxanthine phosphoribosyltransferase (EC 2.4.2.8). Genes: PRTFDC1 (L345_08645, V8NVL2)
  IMP + diphosphate = hypoxanthine + 5-phospho-alpha-D-ribose 1-diphosphate [RHEA:17973]
Step 1 of 1: hypoxanthine phosphoribosyltransferase (EC 2.4.2.8). Genes: HPRT1 (L345_10601, V8NQ12)
  IMP + diphosphate = hypoxanthine + 5-phospho-alpha-D-ribose 1-diphosphate [RHEA:17973]
  GMP + diphosphate = guanine + 5-phospho-alpha-D-ribose 1-diphosphate [RHEA:25424]

Not placed at a step:
Other members. Genes: AMPD3 (L345_11981, V8NJK3), AMPD1 (L345_06742, V8P0R1), AMPD2 (L345_00583, V8PG97)

Pathway: IMP biosynthesis via salvage pathway (purine metabolism) in Ophiophagus hannah.
